Organism: Triticum aestivum
Source: MapMan bin assignment (PLAZA 5.0)

Aminotransferase (3):
LOC123060482 LOC123069030 LOC123077557

Decarboxylase (56):
LOC123039698, LOC123066046, LOC123164297, LOC123111194, LOC123152137, TraesCS3B03G0041300, LOC123186365, LOC123170831, LOC123176343, LOC123140705, LOC123165942, LOC123152529, LOC123168788, LOC123100744, TraesCS6A03G0978400, TraesCS4B03G0982300, LOC123079307, LOC123082934, LOC123075096, LOC123050389, LOC123150173, TraesCS3D03G0033900, LOC123039787, LOC123065731, LOC123042445,
LOC123186363, TraesCS7D03G0902700, LOC123058625, LOC123163068, LOC123050141, LOC123083251, LOC123095926, LOC123073828, LOC123186364, LOC123089852, LOC123172606, LOC123071809, LOC123076403, LOC123050388, LOC123120269, LOC123176496, LOC123101854, LOC123133131, LOC123152136, LOC123086471, LOC123058891, LOC123062969, LOC123067684, LOC123170723, LOC123083250,
LOC123086460, LOC123169195, LOC123100747, LOC123103024, TraesCS4B03G0985700, LOC123042444

Tyrosine (43):
- LOC123058708 (nicotianamine aminotransferase 1-like)
- LOC123059564 (nicotianamine aminotransferase A)
- LOC123065830 (nicotianamine aminotransferase 1-like)
- LOC123074898 (nicotianamine aminotransferase 1-like)
- LOC123085991 (nicotianamine aminotransferase 1)
- LOC123088644 (homogentisate 1,2-dioxygenase)
- LOC123091579 (nicotianamine aminotransferase 1)
- LOC123091651 (nicotianamine aminotransferase 1)
- LOC123093828 (nicotianamine aminotransferase A)
- LOC123097263 (nicotianamine aminotransferase 1)
- LOC123102257 (glutathione S-transferase Z1)
- LOC123104422 (glutathione S-transferase-like)
- LOC123104423 (glutathione S-transferase-like)
- LOC123109698 (nicotianamine aminotransferase 1)
- LOC123110432 (glutathione S-transferase-like)
- LOC123112719 (glutathione S-transferase-like)
- LOC123119439 (glutathione S-transferase zeta class)
- LOC123122197 (glutathione S-transferase-like)
- LOC123122198 (glutathione S-transferase-like)
- LOC123128624 (nicotianamine aminotransferase 1)
- LOC123132585 (fumarylacetoacetase)
- LOC123132659 (nicotianamine aminotransferase 1)
- LOC123136500 (nicotianamine aminotransferase A)
- LOC123136727 (fumarylacetoacetase)
- LOC123136751 (nicotianamine aminotransferase 1)
- LOC123138505 (nicotianamine aminotransferase 1)
- LOC123144206 (fumarylacetoacetase)
- LOC123144236 (nicotianamine aminotransferase 1)
- LOC123145756 (nicotianamine aminotransferase 1)
- LOC123147760 (nicotianamine aminotransferase 1)
- LOC123149126 (glutathione S-transferase-like)
- LOC123151102 (homogentisate 1,2-dioxygenase)
- LOC123154591 (nicotianamine aminotransferase A)
- LOC123159605 (glutathione S-transferase-like)
- LOC123162344 (nicotianamine aminotransferase 1)
- LOC123164099 (homogentisate 1,2-dioxygenase)
- LOC123165172 (nicotianamine aminotransferase 1)
- LOC123165529 (glutathione S-transferase-like)
- LOC123167180 (nicotianamine aminotransferase 1)
- LOC123182310 (nicotianamine aminotransferase A)
- LOC123182311 (nicotianamine aminotransferase A)
- LOC543412 (glutathione S-transferase-like)
- TraesCS5B03G0141600

MapMan bin: Amino acid metabolism > degradation > aromatic amino acid
Identifier: 4.2.8
Parent bin: Amino acid metabolism > degradation
Child terms with annotated genes: Amino acid metabolism > degradation > aromatic amino acid > aromatic-amino-acid aminotransferase (3); Amino acid metabolism > degradation > aromatic amino acid > aromatic amino acid decarboxylase (56); Amino acid metabolism > degradation > aromatic amino acid > tyrosine (43)
